MapMan bin: Protein modification > phosphorylation > TKL protein kinase superfamily > MLK protein kinase families
Species: Amborella trichopoda
Database: MapMan bin assignment (PLAZA 5.0)
Identifier: 18.4.1.31
Parent bin: Protein modification > phosphorylation > TKL protein kinase superfamily
Child terms with annotated genes: Protein modification > phosphorylation > TKL protein kinase superfamily > MLK protein kinase families > protein kinase (MLK-I) (1); Protein modification > phosphorylation > TKL protein kinase superfamily > MLK protein kinase families > protein kinase (MLK-II) (1); Protein modification > phosphorylation > TKL protein kinase superfamily > MLK protein kinase families > protein kinase (MLK-PP2C) (1)

Protein modification > phosphorylation > TKL protein kinase superfamily > MLK protein kinase families > protein kinase (MLK-I) (1):
- ATR1093G036

Protein modification > phosphorylation > TKL protein kinase superfamily > MLK protein kinase families > protein kinase (MLK-II) (1):
ATR0800G085

Protein modification > phosphorylation > TKL protein kinase superfamily > MLK protein kinase families > protein kinase (MLK-PP2C) (1):
- ATR0724G099
